Organism: Afipia felis. Proteins placed by automatic annotation (unreviewed entries).

Sub-pathway: CoA from (R)-pantothenate
Step 1 of 5: pantothenate kinase (EC 2.7.1.33). Genes: coaA (BN961_03492, A0A090N8G6)
  (R)-pantothenate + ATP = (R)-4'-phosphopantothenate + ADP + H(+) [RHEA:16373]
Step 3 of 5: phosphopantothenoylcysteine decarboxylase (EC 4.1.1.36); phosphopantothenate--cysteine ligase (CTP) (EC 6.3.2.5). Genes: coaBC (BN961_03360, A0A090N8D1)
  N-[(R)-4-phosphopantothenoyl]-L-cysteine + H(+) = (R)-4'-phosphopantetheine + CO2 [RHEA:16793]
  (R)-4'-phosphopantothenate + L-cysteine + CTP = N-[(R)-4-phosphopantothenoyl]-L-cysteine + CMP + diphosphate + H(+) [RHEA:19397]
Step 4 of 5: pantetheine-phosphate adenylyltransferase (EC 2.7.7.3). Genes: coaD (BN961_01383, A0A090MNY6)
  (R)-4'-phosphopantetheine + ATP + H(+) = 3'-dephospho-CoA + diphosphate [RHEA:19801]
Step 5 of 5: dephospho-CoA kinase (EC 2.7.1.24). Genes: coaE (BN961_03507, A0A090N8H3)
  3'-dephospho-CoA + ATP = ADP + CoA + H(+) [RHEA:18245]

Pathway: coenzyme A biosynthesis (cofactor biosynthesis) in Afipia felis.
